MapMan bin: RNA biosynthesis > RNA polymerase II-dependent transcription > transcription co-activation > MEDIATOR complex > head module > component MED6
Species: Amborella trichopoda
Database: MapMan bin assignment (PLAZA 5.0)
Identifier: 15.3.4.4.1.1
Parent bin: RNA biosynthesis > RNA polymerase II-dependent transcription > transcription co-activation > MEDIATOR complex > head module

Genes assigned to this bin (1):
- ATR0705G221
